Organism: Mobilitalea sibirica. Proteins placed by automatic annotation (unreviewed entries).

Sub-pathway: protein N(6)-(lipoyl)lysine from lipoate
Step 1 of 2: lipoate--protein ligase (EC 6.3.1.20). Genes: I5677_04235 (A0A8J7HBK9)
  L-lysyl-[lipoyl-carrier protein] + (R)-lipoate + ATP = N(6)-[(R)-lipoyl]-L-lysyl-[lipoyl-carrier protein] + AMP + diphosphate + H(+) [RHEA:49288]

Pathway: protein lipoylation via exogenous pathway (protein modification) in Mobilitalea sibirica.
